Organism: Clostridium estertheticum. Proteins placed by automatic annotation (unreviewed entries).

Sub-pathway: S-adenosylmethioninamine from S-adenosyl-L-methionine
Step 1 of 1: adenosylmethionine decarboxylase (EC 4.1.1.50). Genes: speD (A7L45_18970, A0A1J0GM33)
  S-adenosyl-L-methionine + H(+) = S-adenosyl 3-(methylsulfanyl)propylamine + CO2 [RHEA:15981]

Pathway: S-adenosylmethioninamine biosynthesis (amine and polyamine biosynthesis) in Clostridium estertheticum.
